Organism: Campylobacter gracilis RM3268
Category: Metabolite Pathway / Metabolic
Propagated by homology from SMP0002081

Description:
The salvage of adenine begins with adenine being transporter into the cytosol through a adeP hydrogen symporter. Once in the cytosol adenine is degraded by reacting with a ribose-1-phosphate through an adenosine phosphorylase resulting in the release of a phosphate and adenosine. Adenosine is then deaminated by reacting with water, a hydrogen ion and an adenosine deaminase resulting in the release of an ammonium and a inosine . Inosine then reacts with a phosphate through a inosine phosphorylase resulting in the release of a ribose 1-phosphate and a hypoxanthine. Hypoxanthine reacts with a PRPP through a hypoxanthine phosphoribosyltransferase resulting in the release of a pyrophosphate and a IMP molecule.

Genes in the diagram:
CAMGR0001_1107, CAMGR0001_0139, mtnN, CAMGR0001_1106

Compounds and other labels in the diagram:
Adenine; Adenosine; Ammonium; Hydrogen Ion; Hypoxanthine; Inosine; Inosinic acid; Phosphate; Phosphoribosyl pyrophosphate; Protein; Pyrophosphate; Ribose 1-phosphate; Water

Pathway: Adenine and Adenosine Salvage I (SMP0479038, PW500915)